Pathway: Inositol phosphate metabolism - Ferribacterium limneticum
KEGG pathway fle00562
Organism: Ferribacterium limneticum (Prokaryotes > Bacteria > Betaproteobacteria > Ferribacterium)
The steps and any description are KEGG's general ones. This genome's genes are matched to them by orthology.
Class: Metabolism > Carbohydrate metabolism

[Reactions]
1D-myo-Inositol 3-phosphate => myo-Inositol. 1D-myo-Inositol 3-phosphate + H2O <=> myo-Inositol + Orthophosphate (R01187, EC 3.1.3.25). Catalysed by myo-inositol-1(or 4)-monophosphatase: KI610_14080.
Inositol 1-phosphate => myo-Inositol. Inositol 1-phosphate + H2O <=> myo-Inositol + Orthophosphate (R01185, EC 3.1.3.25). Catalysed by myo-inositol-1(or 4)-monophosphatase: KI610_14080.
Glycerone phosphate => D-Glyceraldehyde 3-phosphate. D-Glyceraldehyde 3-phosphate <=> Glycerone phosphate (R01015, EC 5.3.1.1). Catalysed by triosephosphate isomerase (TIM): tpiA (KI610_04960).
myo-Inositol 4-phosphate => myo-Inositol. myo-Inositol 4-phosphate + H2O <=> myo-Inositol + Orthophosphate (R01186, EC 3.1.3.25). Catalysed by myo-inositol-1(or 4)-monophosphatase: KI610_14080.
